Thiamine diphosphate biosynthesis in Alkalibacillus haloalkaliphilus

Class: Cofactor biosynthesis. Proteins placed by automatic annotation (unreviewed entries).

Sub-pathway: thiamine phosphate from 4-amino-2-methyl-5-diphosphomethylpyrimidine and 4-methyl-5-(2-phosphoethyl)-thiazole
Step 1 of 1: thiamine phosphate synthase (EC 2.5.1.3). Genes: thiE_1 (AHA02nite_19210, A0A511W4Y7)
  4-methyl-5-(2-phosphooxyethyl)-thiazole + 4-amino-2-methyl-5-(diphosphooxymethyl)pyrimidine + H(+) = thiamine phosphate + diphosphate [RHEA:22328]
  2-[(2R,5Z)-2-carboxy-4-methylthiazol-5(2H)-ylidene]ethyl phosphate + 4-amino-2-methyl-5-(diphosphooxymethyl)pyrimidine + 2 H(+) = thiamine phosphate + CO2 + diphosphate [RHEA:47844]
  2-(2-carboxy-4-methylthiazol-5-yl)ethyl phosphate + 4-amino-2-methyl-5-(diphosphooxymethyl)pyrimidine + 2 H(+) = thiamine phosphate + CO2 + diphosphate [RHEA:47848]

Sub-pathway: thiamine diphosphate from thiamine phosphate
Step 1 of 1: thiamine-phosphate kinase (EC 2.7.4.16). Genes: thiL (AHA02nite_20520, A0A511W5A1)
  thiamine phosphate + ATP = thiamine diphosphate + ADP [RHEA:15913]

Not placed at a step:
Member: tRNA uracil 4-sulfurtransferase (EC 2.8.1.4). Genes: thiI (AHA02nite_16910, A0A511W491)
  [ThiI sulfur-carrier protein]-S-sulfanyl-L-cysteine + a uridine in tRNA + 2 reduced [2Fe-2S]-[ferredoxin] + ATP + H(+) = [ThiI sulfur-carrier protein]-L-cysteine + a 4-thiouridine in tRNA + 2 oxidized [2Fe-2S]-[ferredoxin] + AMP + diphosphate [RHEA:24176]
  [ThiS sulfur-carrier protein]-C-terminal Gly-Gly-AMP + S-sulfanyl-L-cysteinyl-[cysteine desulfurase] + AH2 = [ThiS sulfur-carrier protein]-C-terminal-Gly-aminoethanethioate + L-cysteinyl-[cysteine desulfurase] + A + AMP + 2 H(+) [RHEA:43340]
Member: thiazole synthase (EC 2.8.1.10). Genes: thiG (AHA02nite_19270, A0A511W5W9)
  [ThiS sulfur-carrier protein]-C-terminal-Gly-aminoethanethioate + 2-iminoacetate + 1-deoxy-D-xylulose 5-phosphate = [ThiS sulfur-carrier protein]-C-terminal Gly-Gly + 2-[(2R,5Z)-2-carboxy-4-methylthiazol-5(2H)-ylidene]ethyl phosphate + 2 H2O + H(+) [RHEA:26297]
Member: aminopyrimidine aminohydrolase (EC 3.5.99.2). Genes: AHA02nite_28500 (A0A511W7M5), AHA02nite_19280 (A0A511W9Z3)
  4-amino-5-aminomethyl-2-methylpyrimidine + H2O = 4-amino-5-hydroxymethyl-2-methylpyrimidine + NH4(+) [RHEA:31799]
  thiamine + H2O = 5-(2-hydroxyethyl)-4-methylthiazole + 4-amino-5-hydroxymethyl-2-methylpyrimidine + H(+) [RHEA:17509]
